Organism: Zea mays
Source: MapMan bin assignment (PLAZA 5.0)

Genes assigned to this bin (1):
- LOC103646865 (fe-S cluster assembly factor HCF101, chloroplastic)

MapMan bin: Photosynthesis > photophosphorylation > photosystem I > assembly and maintenance > assembly factor (HCF101)
Identifier: 1.1.4.3.1
Parent bin: Photosynthesis > photophosphorylation > photosystem I > assembly and maintenance
